Glycine and Serine Metabolism in Aquimarina macrocephali JAMB N27
Subsystem of EMBL GEMs Aquimarina macrocephali JAMB N27, a genome-scale metabolic model of Aquimarina macrocephali JAMB N27. It holds 7 reactions and 11 genes.
The model file names no subsystems; reactions are grouped by the subsystem or pathway that their identifiers have in BiGG, VMH, KEGG or MetaCyc, so a group may be only a fragment of its pathway.

1. D-serine dehydrogenase (DSERDHr)
   Nicotinamide adenine dinucleotide phosphate + D-Serine <=> 2-Aminomalonate semialdehyde + H+ + Nicotinamide adenine dinucleotide phosphate - reduced  (cytosol)
   Genes: WP_024769728.1

2. L-serine dehydrogenase (LSERDHr), EC 1.1.1.276
   Nicotinamide adenine dinucleotide phosphate + L-Serine <=> 2-Aminomalonate semialdehyde + H+ + Nicotinamide adenine dinucleotide phosphate - reduced  (cytosol)
   Genes: WP_024769728.1

3. Glycine hydroxymethyltransferase, reversible (GHMT2r), EC 2.1.2.1
   L-Serine + 5,6,7,8-Tetrahydrofolate <=> Glycine + H2O + 5,10-Methylenetetrahydrofolate  (cytosol)
   Genes: WP_024770456.1 or WP_035092680.1

4. Glycine C-acetyltransferase (GLYAT), EC 2.3.1.37
   Acetyl-CoA + Glycine <=> L-2-Amino-3-oxobutanoate + Coenzyme A  (cytosol)
   Genes: WP_024768313.1 or WP_024769558.1 or WP_024770672.1

5. Phosphoglycerate dehydrogenase (PGCD), EC 1.1.1.95
   3-Phospho-D-glycerate + Nicotinamide adenine dinucleotide => 3-Phosphohydroxypyruvate + H+ + Nicotinamide adenine dinucleotide - reduced  (cytosol)
   Genes: WP_024769454.1 or WP_024769896.1

6. Phosphoserine transaminase (PSERT), EC 2.6.1.52
   3-Phosphohydroxypyruvate + L-Glutamate => 2-Oxoglutarate + O-Phospho-L-serine  (cytosol)
   Genes: WP_024769453.1

7. L-serine deaminase (SERD_L), EC 4.3.1.19
   L-Serine => Ammonium + Pyruvate  (cytosol)
   Genes: WP_024772676.1 or WP_084050385.1

Genes: WP_024769728.1, WP_024770456.1, WP_035092680.1, WP_024768313.1, WP_024769558.1, WP_024770672.1, WP_024769454.1, WP_024769896.1, WP_024769453.1, WP_024772676.1, WP_084050385.1